Organism: Lonicera japonica
Source: MapMan bin assignment (PLAZA 5.0)

Genes assigned to this bin (5):
Lj1A1168G72, Lj2A323T71, Lj3C837G9, Lj5A118T77, Lj9A457T109

MapMan bin: Cell wall organisation > cell wall proteins > hydroxyproline-rich glycoprotein activities > arabinogalactan-protein activities > arabinogalactan protein glycosylation > hydroxyproline O-galactosyltransferase (GALT)
Identifier: 21.4.1.1.5.1
Parent bin: Cell wall organisation > cell wall proteins > hydroxyproline-rich glycoprotein activities > arabinogalactan-protein activities > arabinogalactan protein glycosylation
